A KEGG organism pathway
Organism: Amycolatopsis keratiniphila (Prokaryotes > Bacteria > Actinomycetota > Amycolatopsis)
Projected from a reference pathway through KEGG orthologs, so not all of it need apply to this organism.

[Genes]
AORI_0026: peptidyl-prolyl cis-trans isomerase A (cyclophilin A) [K03767; EC 5.2.1.8]

The pathway described above: Viral life cycle - HIV-1 - Amycolatopsis keratiniphila
KEGG pathway aoi03250
Class: Genetic Information Processing > Information processing in viruses
